Biotin biosynthesis in Caballeronia sordidicola

Class: Cofactor biosynthesis. Proteins placed by automatic annotation (unreviewed entries).

Sub-pathway: 7,8-diaminononanoate from 8-amino-7-oxononanoate (SAM route)
Step 1 of 1: adenosylmethionine--8-amino-7-oxononanoate transaminase (EC 2.6.1.62). Genes: bioA (AWB64_00918, A0A158F899), bioA (BSU04_47035, A0A226WK32), bioA (PAMC26510_30490, A0A242M8W6)
  (8S)-8-amino-7-oxononanoate + S-adenosyl-L-methionine = S-adenosyl-4-methylsulfanyl-2-oxobutanoate + (7R,8S)-7,8-diammoniononanoate [RHEA:16861]

Sub-pathway: biotin from 7,8-diaminononanoate
Step 1 of 2: dethiobiotin synthase (EC 6.3.3.3). Genes: bioD (AWB64_00920, A0A158F9I0), bioD (BSU04_47025, A0A226WK85), bioD (PAMC26510_30500, A0A242M9G4)
  (7R,8S)-7,8-diammoniononanoate + CO2 + ATP = (4R,5S)-dethiobiotin + ADP + phosphate + 3 H(+) [RHEA:15805]
Step 2 of 2: biotin synthase (EC 2.8.1.6). Genes: bioB (AWB64_00921, A0A158F7X7), bioB (BSU04_47020, A0A226WK47), bioB (PAMC26510_30505, A0A242M8Q7)
  (4R,5S)-dethiobiotin + (sulfur carrier)-SH + 2 reduced [2Fe-2S]-[ferredoxin] + 2 S-adenosyl-L-methionine = (sulfur carrier)-H + biotin + 2 5'-deoxyadenosine + 2 L-methionine + 2 oxidized [2Fe-2S]-[ferredoxin] [RHEA:22060]

Not placed at a step:
Member: malonyl-[acyl-carrier protein] O-methyltransferase (EC 2.1.1.197). Genes: bioC (AWB64_00806, A0A158F5Z9), bioC (BSU04_39370, A0A226WP78), bioC (PAMC26510_37115, A0A242M433)
  malonyl-[ACP] + S-adenosyl-L-methionine = malonyl-[ACP] methyl ester + S-adenosyl-L-homocysteine [RHEA:17105]
Member: 8-amino-7-oxononanoate synthase (EC 2.3.1.47). Genes: bioF (AWB64_00919, A0A158F8H7), bioF (BSU04_47030, A0A226WK26), bioF (PAMC26510_30495, A0A242M8R6)
  6-carboxyhexanoyl-[ACP] + L-alanine + H(+) = (8S)-8-amino-7-oxononanoate + holo-[ACP] + CO2 [RHEA:42288]
